Guanine degradation in Zobellella endophytica

Class: Purine metabolism. Proteins placed by automatic annotation (unreviewed entries).

Sub-pathway: xanthine from guanine
Step 1 of 1: guanine deaminase (EC 3.5.4.3). Genes: guaD (C7H85_17970, A0A2P7QTS3)
  guanine + H2O + H(+) = xanthine + NH4(+) [RHEA:14665]
